MapMan bin: RNA biosynthesis > RNA polymerase II-dependent transcription > transcription elongation > PAF1C transcription initiation and elongation complex > component CDC73/PHP
Species: Cardamine hirsuta
Database: MapMan bin assignment (PLAZA 5.0)
Identifier: 15.3.5.1.5
Parent bin: RNA biosynthesis > RNA polymerase II-dependent transcription > transcription elongation > PAF1C transcription initiation and elongation complex

Genes assigned to this bin (1):
- CARHR098480
